# Enzyme classification > EC_1 oxidoreductases > EC_1.18 oxidoreductase acting on iron-sulfur protein as donor

Organism: Vaccinium macrocarpon
Source: MapMan bin assignment (PLAZA 5.0)

Genes assigned to this bin (2):
- vmacro03389
- vmacro03446

Identifier: 50.1.17
Parent bin: Enzyme classification > EC_1 oxidoreductases
